D-ribose degradation in Sporosarcina globispora

Class: Carbohydrate metabolism. Proteins placed by automatic annotation (unreviewed entries).

Sub-pathway: D-ribose 5-phosphate from beta-D-ribopyranose
Step 2 of 2: ribokinase (EC 2.7.1.15). Genes: rbsK (AF332_04730, A0A0M0G9I5)
  D-ribose + ATP = D-ribose 5-phosphate + ADP + H(+) [RHEA:13697]
